# somatostatin signaling pathway

Organism: Rattus rattus
Source: Rat Genome Database Pathway Ontology annotations
Evidence codes: ISO sequence orthology

Somatostatin signaling through its receptors regulates processes such as proliferation, secretion and motility via inhibition of growth hormone and factor. The potential anti-tumor activity of somatostatin has led to the development and clinical use of its analogs.

Genes annotated directly (7):
- Src (SRC proto-oncogene, non-receptor tyrosine kinase): ISO PMID:17021051
- Jak2 (Janus kinase 2): ISO PMID:17021051
- Sst (somatostatin): ISO PMID:17021051
- Ptprj (protein tyrosine phosphatase receptor type J): ISO PMID:17021051
- Ptpn11 (protein tyrosine phosphatase non-receptor type 11): ISO PMID:17021051
- Grk2 (G protein-coupled receptor kinase 2): ISO PMID:23073237
- Sstr1 (somatostatin receptor 1): ISO PMID:17021051

Identifier: PW:0000579
Parent terms: is a peptide and protein hormone signaling pathway
